Regulon: Potri.010G093000 targets
Species: Populus trichocarpa
Database: PlantRegMap
Method: promoter motif matches that lie in conserved elements or pass the FunTFBS conservation filter

Targets with a functional binding site (FunTFBS) (74):
Potri.001G089700, Potri.001G142700, Potri.001G151900, Potri.001G220100, Potri.001G260900, Potri.001G275400, Potri.001G349900, Potri.001G351000, Potri.001G358100, Potri.001G399700, Potri.002G109800, Potri.002G157900, Potri.002G167800, Potri.002G258500, Potri.003G001200, Potri.003G077800, Potri.003G080400, Potri.003G101500, Potri.003G179100, Potri.003G215300, Potri.004G066700, Potri.004G100100, Potri.004G155300, Potri.004G163800, Potri.005G134700,
Potri.005G136700, Potri.006G033300, Potri.006G140900, Potri.006G196100, Potri.006G226900, Potri.006G235300, Potri.006G240500, Potri.007G007600, Potri.007G033900, Potri.007G090500, Potri.007G119600, Potri.008G059200, Potri.008G120800, Potri.008G156800, Potri.008G158600, Potri.008G162600, Potri.008G175700, Potri.008G178000, Potri.008G190900, Potri.009G018100, Potri.009G045000, Potri.009G120200, Potri.009G125400, Potri.010G081400, Potri.010G202700,
Potri.010G214300, Potri.010G217000, Potri.010G228400, Potri.011G002300, Potri.011G082400, Potri.011G154700, Potri.011G163900, Potri.011G169200, Potri.012G057100, Potri.012G073700, Potri.013G118900, Potri.014G075700, Potri.014G123000, Potri.014G158200, Potri.015G040300, Potri.016G068900, Potri.016G137900, Potri.017G127800, Potri.017G148800, Potri.018G062200, Potri.019G014400, Potri.019G090700, Potri.T125600, Potri.T137300

Targets with a motif in a conserved element (171):
Potri.001G021400, Potri.001G026200, Potri.001G049400, Potri.001G051700, Potri.001G066800, Potri.001G067700, Potri.001G122300, Potri.001G177400, Potri.001G179200, Potri.001G186800, Potri.001G191500, Potri.001G201500, Potri.001G233100, Potri.001G263200, Potri.001G263400, Potri.001G281600, Potri.001G285700, Potri.001G291900, Potri.001G304500, Potri.001G316000, Potri.001G391100, Potri.001G408400, Potri.001G442500, Potri.001G464300, Potri.002G006300,
Potri.002G017700, Potri.002G044800, Potri.002G046300, Potri.002G047700, Potri.002G064600, Potri.002G069000, Potri.002G079100, Potri.002G081700, Potri.002G090400, Potri.002G135400, Potri.002G137600, Potri.002G167300, Potri.002G251700, Potri.002G260400, Potri.003G001400, Potri.003G030100, Potri.003G065400, Potri.003G083800, Potri.003G092200, Potri.003G156000, Potri.004G003800, Potri.004G031600, Potri.004G061300, Potri.004G129100, Potri.004G150100,
Potri.004G150400, Potri.004G162700, Potri.004G177400, Potri.005G021700, Potri.005G053800, Potri.005G079500, Potri.005G137500, Potri.005G167100, Potri.005G177000, Potri.005G189100, Potri.005G192600, Potri.005G215400, Potri.005G218400, Potri.005G255300, Potri.005G259300, Potri.006G006300, Potri.006G008600, Potri.006G034300, Potri.006G038400, Potri.006G049900, Potri.006G069600, Potri.006G079500, Potri.006G099600, Potri.006G138800, Potri.006G189200,
Potri.006G250700, Potri.006G273400, Potri.007G008100, Potri.008G005100, Potri.008G015400, Potri.008G021900, Potri.008G047200, Potri.008G049400, Potri.008G062500, Potri.008G072700, Potri.008G095800, Potri.008G139600, Potri.008G153500, Potri.008G155000, Potri.008G157700, Potri.008G159500, Potri.008G187600, Potri.008G202800, Potri.008G207400, Potri.008G211300, Potri.009G050900, Potri.009G052600, Potri.009G057900, Potri.009G076900, Potri.009G078700,
Potri.009G101000, Potri.009G102300, Potri.009G116600, Potri.009G122200, Potri.009G123600, Potri.010G086300, Potri.010G126000, Potri.010G167400, Potri.010G183400, Potri.010G208700, Potri.010G219400, Potri.010G229600, Potri.010G231100, Potri.011G001100, Potri.011G023700, Potri.011G046400, Potri.011G069500, Potri.011G074900, Potri.011G075000, Potri.011G085900, Potri.011G093700, Potri.011G141200, Potri.011G146700, Potri.012G015400, Potri.012G047000,
Potri.012G070400, Potri.012G090600, Potri.012G090700, Potri.012G125000, Potri.012G125300, Potri.012G127800, Potri.013G038900, Potri.013G041300, Potri.013G066400, Potri.013G066500, Potri.013G083900, Potri.013G085200, Potri.013G094400, Potri.013G108200, Potri.013G117800, Potri.013G131400, Potri.013G140800, Potri.013G157900, Potri.014G048500, Potri.014G049200, Potri.014G051500, Potri.014G072700, Potri.015G011900, Potri.015G076700, Potri.015G105200,
Potri.015G132500, Potri.016G009200, Potri.016G036900, Potri.016G096300, Potri.016G101100, Potri.016G103400, Potri.016G109000, Potri.017G021900, Potri.017G137400, Potri.018G051900, Potri.018G071300, Potri.018G084500, Potri.018G102100, Potri.018G125200, Potri.019G056200, Potri.019G068400, Potri.019G078300, Potri.T061500, Potri.T120700, Potri.T151400, Potri.T157900
